Organism: Flavobacterium seoulense. Proteins placed by automatic annotation (unreviewed entries).

Member: thymidylate synthase (EC 2.1.1.45). Genes: thyA (FEM21_31380, A0A066WSU6)
  dUMP + (6R)-5,10-methylene-5,6,7,8-tetrahydrofolate = 7,8-dihydrofolate + dTMP [RHEA:12104]

Pathway: dTTP biosynthesis (pyrimidine metabolism) in Flavobacterium seoulense.
